Regulon: LOC106301311 targets (part 2 of 2)
Species: Brassica oleracea
Database: PlantRegMap

Genes with the motif in their promoter, continued:
LOC106325343, LOC106312614, LOC106343096, LOC106336719, LOC106302269, LOC106313043, LOC106331798, LOC106292271, LOC106308188, LOC106336455, LOC106332129, LOC106311148, LOC106327555, LOC106300549, LOC106323483, LOC106313020, LOC106297534, LOC106295326, LOC106325180, LOC106339702, LOC106319941, LOC106334428, LOC106325372, LOC106336656, LOC106324841,
LOC106315193, LOC106341799, LOC106315918, LOC106323692, LOC106344932, LOC106329553, LOC106317701, LOC106313508, LOC106301818, LOC106299691, LOC106310581, LOC106331466, LOC106318631, LOC106323703, LOC106342976, LOC106342001, LOC106308024, LOC106337579, LOC106323925, LOC106302528, TRNAG-GCC, LOC106332965, LOC106315775, LOC106301794, LOC106292189,
LOC106312293, LOC106330975, LOC106312258, LOC106311823, LOC106306605, LOC106302941, LOC106311802, LOC106316483, LOC106299335, LOC106328850, LOC106297607, LOC106337083, LOC106320161, LOC106305292, LOC106316459, LOC106325350, LOC106340429, LOC106335954, LOC106337767, LOC106336059, LOC106342015, LOC106336943, LOC106321536, LOC106323649, LOC106306198,
LOC106339915, LOC106326637, LOC106338097, LOC106311841, LOC106343055, LOC106292463, LOC106329519, LOC106307953, LOC106295945, LOC106318487, LOC106312646, LOC106295841, LOC106334907, LOC106340898, LOC106298936, LOC106295176, LOC106341941, LOC106337073, LOC106321076, LOC106343046, LOC106306887, LOC106292331, LOC106330217, LOC106323046, LOC106297403,
LOC106325107, LOC106334145, LOC106328110, LOC106318677, LOC106296569, LOC106327365, LOC106327331, LOC106328448, LOC106335332, LOC106318979, LOC106318882, LOC106297710, LOC106306465, LOC106340839, LOC106331477, LOC106327757, LOC106311789, LOC106302220, LOC106315864, LOC106294094, LOC106299175, LOC106342297, LOC106318334, LOC106299783, LOC106304809,
LOC106340505, LOC106318502, LOC106294512, LOC106336190, LOC106325735, LOC106342314, LOC106314532, LOC106319782, LOC106310404, LOC106293964, LOC106299879, LOC106317729, LOC106328819, LOC106329503, LOC106311177, LOC106309492, LOC106328352, LOC106329763, LOC106328728, LOC106332207, LOC106299167, LOC106300807, LOC106295526, LOC106341824, LOC106293030,
LOC106342477, LOC106334423, LOC106308167, LOC106309659, LOC106341349, LOC106341034, LOC106309820, LOC106304961, LOC106319309, LOC106294959, LOC106310321, LOC106308305, LOC106317924, LOC106335156, LOC106311179, LOC106317349, LOC106300793, LOC106328825, LOC106334698, LOC106312044, LOC106331515, LOC106320187, LOC106292482, LOC106295075, LOC106329049,
LOC106303861, LOC106305933, LOC106334731, LOC106341177, LOC106316451, LOC106310673, LOC106327844, LOC106305801, LOC106315511, LOC106297014, LOC106318863, LOC106315832, LOC106322679, LOC106299096, LOC106330345, LOC106307079, LOC106337281, LOC106310040, LOC106315573, LOC106323529, LOC106328136, LOC106320201, LOC106296327, LOC106303581, LOC106319298,
LOC106343294, LOC106319071, LOC106299035, LOC106340916, LOC106316100, LOC106309787, LOC106298938, LOC106304486, LOC106316992, LOC106328145, LOC106302957, LOC106293028, LOC106307049, LOC106299900, LOC106344958, LOC106324693, LOC106317157, LOC106319923, LOC106306968, LOC106314534, LOC106306553, LOC106306460, LOC106321264, LOC106334465, LOC106326500,
LOC106312394, LOC106302105, LOC106301220, LOC106312096, LOC106337568, LOC106295004, LOC106328079, LOC106336661, LOC106300510, LOC106307178, LOC106300836, LOC106325610, LOC106322439, LOC106328443, LOC106298993, LOC106345008, LOC106294074, LOC106321504, LOC106334343, LOC106294929, LOC106309154, LOC106328113, LOC106305707, LOC106316083, LOC106300386,
LOC106298537, LOC106310505, LOC106300160, LOC106333785, LOC106325795, LOC106302017, LOC106331616, LOC106332250, LOC106324674, LOC106320541, LOC106310975, LOC106303645, LOC106342596, LOC106339562, LOC106328135, LOC106305694, LOC106333376, LOC106315599, LOC106338667, LOC106339851, LOC106331441, LOC106295470, LOC106333196, LOC106307427, LOC106292469,
LOC106300044, LOC106332389, LOC106305902, LOC106317186, LOC106327144, LOC106325740, LOC106319991, LOC106298722, LOC106322769, LOC106293407, LOC106317981, LOC106342672, LOC106338799, LOC106303955, LOC106341899, LOC106300740, LOC106297667, LOC106313905, LOC106317164, LOC106293602, LOC106310917, LOC106292712, LOC106297584, LOC106311275, LOC106308455,
LOC106294197, LOC106292286, LOC106332698, LOC106322448, TRNAA-AGC, LOC106316334, LOC106340134, LOC106313330, LOC106329969, LOC106312724, LOC106308528, LOC106294933, LOC106301113, LOC106339328, LOC106321246, LOC106337372, LOC106296045, LOC106327116, LOC106296200, LOC106327320, LOC106329209, LOC106294121, LOC106344982, LOC106309298, LOC106340733,
LOC106299124, LOC106340495, LOC106298206, LOC106305257, LOC106306138, LOC106327124, LOC106307476, LOC106331560, LOC106332954, LOC106310532, LOC106332192, LOC106298001, LOC106312329, LOC106294922, LOC106300153, LOC106305708, LOC106316351, LOC106325010, LOC106320871, LOC106336463, LOC106296182, LOC106325541, LOC106343082, LOC106340520, LOC106312821,
LOC106326670, LOC106295371, LOC106307919, LOC106313217, LOC106309651, LOC106323414, LOC106317923, LOC106337920, LOC106313891, LOC106316243, LOC106319321, LOC106296520, LOC106311486, LOC106335698, LOC106328830, LOC106317027, LOC106326591, LOC106294256, LOC106341598, LOC106310551, LOC106342794, LOC106295746, LOC106300862, LOC106342556, LOC106342772,
LOC106319329, LOC106304717, LOC106320668, LOC106302271, LOC106293699, LOC106298148, LOC106311523, LOC106308556, LOC106318104, LOC106296034, LOC106339670, LOC106316266, LOC106327988, LOC106295961, LOC106335806, LOC106296723, LOC106318056, LOC106310375, LOC106312760, LOC106298579, LOC106327656, LOC106303979, LOC106292732, LOC106311205, LOC106325814,
LOC106303184, LOC106331487, LOC106344879, LOC106298466, LOC106311847, LOC106312445, LOC106339884, LOC106293072, LOC106344345, LOC106305730, LOC106327989, LOC106306038, LOC106306715, LOC106336593, LOC106343828, LOC106312449, LOC106329018, LOC106319482, LOC106309500, LOC106312358, LOC106299682, LOC106300035, LOC106298411, LOC106304845, LOC106307173,
LOC106316223, LOC106342358, LOC106307018, LOC106337464, LOC106300312, LOC106339211, LOC106325142, LOC106315774, LOC106294234, LOC106315686, LOC106336538, LOC106301983, LOC106315801, LOC106309012, LOC106327051, LOC106294582, LOC106320976, LOC106304144, LOC106313533, LOC106307043, LOC106344127, LOC106337701, LOC106337373, LOC106308936, LOC106343343,
LOC106322802, LOC106313335, LOC106316376, LOC106341344, LOC106327310, LOC106301141, LOC106294742, LOC106329047, LOC106299251, LOC106306602, LOC106309563, LOC106296928, LOC106296983, LOC106334960, LOC106309735, LOC106328772, LOC106302039, LOC106312522, LOC106340121, LOC106316761, LOC106313120, LOC106337707, LOC106310246, LOC106344688, LOC106296961,
LOC106328146, LOC106314480, LOC106308236, LOC106316554, LOC106301584, LOC106316077, LOC106331320, LOC106339435, LOC106312461, LOC106339976, LOC106292554, LOC106305926, LOC106343597, LOC106340218, LOC106328107, LOC106292800, LOC106335808, LOC106337884, LOC106301069, LOC106307852, LOC106318731, LOC106319224, LOC106302398, LOC106296504, LOC106303031,
LOC106328040, LOC106295214, LOC106297836, LOC106307975, LOC106300727, LOC106324405, LOC106323406, LOC106343977, LOC106336201, LOC106296025, LOC106310552, LOC106344452, LOC106337703, LOC106343488, LOC106314431, LOC106314629, LOC106325302, LOC106336652, LOC106332741, LOC106294585, LOC106326992, LOC106294972, LOC106302307, LOC106332152, LOC106322519,
LOC106312176, LOC106303984, LOC106335195, LOC106300876, LOC106295537, LOC106334089, LOC106315944, LOC106342086, LOC106319161, LOC106313962, LOC106326210, LOC106319310, LOC106335064, LOC106321012, LOC106302180, LOC106310451, LOC106315527, LOC106302757, LOC106337040, LOC106333353, LOC106316613, LOC106301636, LOC106344084, LOC106337265, LOC106324597,
LOC106326915, LOC106320945, LOC106303806, LOC106325289, LOC106310648, LOC106328381, LOC106307298, LOC106311590, LOC106304318, LOC106318523, LOC106337641, LOC106307530, LOC106306055, LOC106309150, LOC106320049, LOC106321000, LOC106324278, LOC106342885, LOC106318720, LOC106327060, LOC106341323, LOC106343040, LOC106313703, LOC106293868, LOC106344527,
LOC106325974, LOC106304944, LOC106335871, LOC106326921, LOC106298550, LOC106342958, LOC106326321, LOC106319605, LOC106335003, LOC106292824, LOC106301805, LOC106320901, LOC106332153, LOC106293936, LOC106324205, LOC106343908, LOC106332001, LOC106342704, LOC106292999, LOC106339687, LOC106311181, LOC106342024, LOC106342573, LOC106340477, LOC106336981,
LOC106303720, LOC106344435, LOC106339070, LOC106318521, LOC106330060, LOC106343771, LOC106328606, LOC106316748, LOC106335173, LOC106325088, LOC106316441, LOC106293108, LOC106301301, LOC106301888, LOC106304354, LOC106332951, LOC106316680, LOC106310504, LOC106319120, LOC106340186, LOC106312640, LOC106318099, LOC106333745, LOC106317201, LOC106343965,
LOC106294595, LOC106340033, LOC106295851, LOC106332456, LOC106304953, LOC106308822, LOC106320971, LOC106318406, LOC106323542, LOC106314785, LOC106301940, LOC106292922, LOC106293544, LOC106292765, LOC106319700, LOC106327463, LOC106311015, LOC106310280, LOC106294737, LOC106296883, LOC106297089, LOC106303836, LOC106305964, LOC106344566, LOC106339919,
LOC106301210, LOC106298627, LOC106336999, LOC106319434, LOC106341950, LOC106344070, LOC106341236, LOC106293207, LOC106312778, LOC106328486, LOC106296015, LOC106324679, LOC106325026, LOC106340385, LOC106336816, LOC106330236, LOC106295948, LOC106296936, LOC106310336, LOC106298363, LOC106303831, LOC106344277, LOC106327532, LOC106296933, LOC106295025,
LOC106311599, LOC106302585, LOC106344457, LOC106344778, LOC106297083, LOC106314598, LOC106334756, LOC106307374, LOC106298934, LOC106299886, LOC106294852, LOC106315603, LOC106331463, LOC106326378, LOC106337128, LOC106309955, LOC106331728, LOC106296183, LOC106335781, LOC106295546, LOC106294247, LOC106310156, LOC106310705, LOC106297197, LOC106333403,
TRNAS-AGA, LOC106308037, LOC106337377, LOC106344430, LOC106343903, LOC106296339, LOC106301588, LOC106317944, LOC106333332, LOC106310218, LOC106299438, LOC106319906, LOC106336568, LOC106337396, LOC106298876, LOC106312985, LOC106327479, LOC106303859, LOC106320133, LOC106344531, LOC106325179, LOC106298074, LOC106333702, LOC106341112, LOC106316495,
LOC106304721, LOC106313386, LOC106333517, LOC106339507, LOC106325880, LOC106327288, LOC106293078, LOC106308880, LOC106301067, LOC106296500, LOC106302349, LOC106328147, LOC106335605, LOC106310616, LOC106326538, LOC106344903, LOC106318642, LOC106302821, LOC106320039, LOC106294403, LOC106324925, LOC106316600, LOC106303942, LOC106335846, LOC106331360,
LOC106326726, LOC106292702, LOC106329180, LOC106295443, LOC106292983, LOC106335215, LOC106292884, LOC106327129, LOC106309811, LOC106339074, LOC106336747, LOC106300550, LOC106310608, LOC106307088, LOC106333267, LOC106300291, LOC106292920, LOC106325007, LOC106305806, LOC106342125, LOC106325055, LOC106299521, LOC106341210, LOC106329103, LOC106312998,
LOC106300908, LOC106293965, LOC106336681, LOC106306261, LOC106294235, LOC106323675, LOC106341419, LOC106292788, LOC106297609, LOC106316975, LOC106325200, LOC106320952, LOC106324554, LOC106342871, LOC106305382, LOC106313290, LOC106309594, LOC106299969, LOC106295198, LOC106296526, LOC106307579, LOC106341348, LOC106341713, LOC106337565, LOC106337835,
LOC106312389, LOC106334602, LOC106325543, LOC106332728, LOC106313035, LOC106332460, LOC106292576, LOC106345106, LOC106317809, LOC106306190, LOC106299389, LOC106294213, LOC106335144, LOC106333119, LOC106300565, LOC106315373, LOC106307340, LOC106328011, LOC106299984, LOC106299753, LOC106313586, LOC106334549, LOC106311716, LOC106314699, LOC106299609,
LOC106308073, LOC106307816, LOC106338945, LOC106336847, LOC106312444, LOC106342202, LOC106303754, LOC106310752, LOC106329574, LOC106306790, LOC106312114, LOC106344188, LOC106306278, LOC106343751, LOC106321410, LOC106296931, LOC106307375, LOC106313392, LOC106309093, LOC106318097, LOC106319844, LOC106298064, LOC106304814, LOC106312350, LOC106312920,
LOC106325270, LOC106331484, LOC106343858, LOC106308139, LOC106343959, LOC106326641, LOC106303594, LOC106310086, LOC106334548, LOC106296970, LOC106296786, LOC106319980, LOC106303067, LOC106298326, LOC106316136, LOC106313206, LOC106313949, LOC106337068, LOC106321133, LOC106334741, LOC106307719, LOC106323790, LOC106327986, LOC106317618, LOC106297356,
LOC106340851, LOC106337966, LOC106296965, LOC106306668, LOC106343724, LOC106309582, LOC106319114, LOC106325847, LOC106299142, LOC106317562, LOC106344093, LOC106327963, LOC106305264, LOC106310065, LOC106319323, LOC106299571, LOC106299681, LOC106320949, LOC106296960, LOC106334475, LOC106311612, LOC106318781, LOC106325691, LOC106341157, LOC106313653,
LOC106343799, LOC106320618, LOC106336504, LOC106340908, LOC106292764, LOC106336266, LOC106335949, LOC106319701, LOC106316177, LOC106298244, LOC106339179, LOC106342891, LOC106306911, LOC106294654, LOC106331905, LOC106294529, LOC106310105, LOC106328379, LOC106316709, LOC106327692, LOC106334881, LOC106332358, LOC106325708, LOC106318416, LOC106310202,
LOC106314977, LOC106327583, LOC106320941, LOC106343956, LOC106332078, LOC106316840, LOC106343230, TRNAH-GUG, LOC106305775, LOC106316511, LOC106302756, LOC106313028, LOC106344095, LOC106317223, LOC106319139, LOC106336570, LOC106322555, LOC106319949, LOC106343776, LOC106327707, LOC106326310, LOC106295693, LOC106325925, LOC106314779, LOC106307037,
LOC106297166, LOC106337498, LOC106314248, LOC106298462, LOC106328738, LOC106318597, LOC106312360, LOC106316640, LOC106332443, LOC106332426, LOC106304285, LOC106298693, LOC106298201, LOC106301300, LOC106344064, LOC106334853, LOC106327726, LOC106304473, LOC106319518, LOC106302062, LOC106314584, LOC106295066, LOC106300089, LOC106324552, LOC106329336,
LOC106328655, LOC106329839, LOC106310131, LOC106293094, LOC106300656, LOC106318149, LOC106299057, LOC106310782, LOC106342830, LOC106343870, LOC106333573, LOC106300991, LOC106340418, LOC106336327, LOC106320623, LOC106317574, LOC106324968, LOC106304722, LOC106343099, LOC106334533, LOC106314195, LOC106342344, LOC106341933, LOC106313805, LOC106301231,
LOC106301988, LOC106300193, LOC106294590, LOC106309737, LOC106320439, LOC106327700, LOC106332477, LOC106327025, LOC106322597, LOC106341980, LOC106300037, LOC106305361, LOC106301204, LOC106313532, LOC106307192, LOC106319340, LOC106301087, LOC106341613, LOC106335809, LOC106343327, LOC106330494, LOC106316856, LOC106319014, LOC106294241, LOC106336773,
LOC106318780, LOC106326119, LOC106337010, LOC106325849, LOC106332463, LOC106294958, LOC106294016, LOC106338850, LOC106326436, LOC106294117, LOC106343589, LOC106308768, LOC106329252, LOC106335645, LOC106336023, LOC106313003, LOC106292682, LOC106335785, LOC106295217, LOC106295493, LOC106324571, LOC106300591, LOC106336515, LOC106314096, LOC106333367,
LOC106318626, LOC106343115, LOC106296514, LOC106322874, LOC106319983, LOC106332819, LOC106330241, LOC106302251, LOC106340330, LOC106298299, LOC106341858, LOC106318978, LOC106319058, LOC106324666, LOC106321672, LOC106309922, LOC106307972, LOC106295897, LOC106311671, LOC106309866, LOC106308997, LOC106315329, LOC106316647, LOC106307861, LOC106307441,
LOC106316316, LOC106322524, LOC106310178, LOC106292826, LOC106325603, LOC106325569, LOC106303350, LOC106300204, LOC106312097, LOC106315928, LOC106304382, LOC106309363, LOC106331939, LOC106334753, LOC106306823, LOC106298842, LOC106310727, LOC106324988, LOC106296364, LOC106323081, LOC106343652, LOC106294522, LOC106326283, LOC106295471, LOC106341768,
LOC106299882, LOC106295010, LOC106293676, LOC106321135, LOC106317232, LOC106301744, LOC106315957, LOC106332925, LOC106295134, LOC106320030, LOC106337312, LOC106325520, LOC106323145, LOC106330846, LOC106318362, LOC106328061, LOC106322615, LOC106342192, LOC106322561, LOC106325046, LOC106325590, LOC106332354, LOC106296450, LOC106322556, LOC106292607,
LOC106293225, LOC106299267, LOC106329185, LOC106317792, LOC106327173, LOC106309441, LOC106310843, LOC106312455, LOC106293019, LOC106315990, LOC106331065, LOC106311882, LOC106337167, LOC106331388, LOC106342433, LOC106294817, LOC106306390, LOC106328153, LOC106336411, LOC106302930, LOC106326752, LOC106333798, LOC106306438, LOC106303733, LOC106298937,
LOC106310604, LOC106306353, LOC106314393, LOC106316513, LOC106305450, LOC106318383, LOC106293625, LOC106307652, LOC106311089, LOC106316452, LOC106298254, LOC106323514, LOC106339554, TRNAG-UCC, LOC106345102, LOC106292987, LOC106313106, LOC106293113, LOC106337951, LOC106299012, LOC106336019, LOC106312233, LOC106319873, LOC106320646, LOC106315260,
LOC106316137, LOC106334351, LOC106292465, LOC106292581, LOC106309547, LOC106306014, LOC106298378, LOC106303244, LOC106317917, LOC106306989, LOC106325614, LOC106312934, LOC106304493, LOC106319887, LOC106308311, LOC106312700, LOC106317081, LOC106344328, LOC106337988, LOC106331987, LOC106300940, LOC106307382, LOC106301049, LOC106303503, LOC106319513,
LOC106311721, LOC106303852, LOC106329726, LOC106301462, LOC106338723, LOC106336495, LOC106335988, LOC106343909, LOC106311654, LOC106307394, LOC106328029, LOC106318643, LOC106317811, LOC106312743, LOC106326269, LOC106319386, LOC106333415, LOC106305890, LOC106312794, LOC106296493, LOC106294620, LOC106305049, LOC106295843, LOC106341988, LOC106296322,
LOC106316305, LOC106294490, LOC106300922, LOC106317681, LOC106301582, LOC106342901, LOC106340148, LOC106336808, LOC106338822, LOC106331176, LOC106301632, LOC106324633, LOC106321347, LOC106312577, LOC106332315, LOC106333672, LOC106295254, LOC106329453, LOC106299470, LOC106318241, LOC106307682, LOC106310788, LOC106298953, LOC106303936, LOC106317978,
LOC106293558, LOC106300337, LOC106310243, LOC106342005, LOC106300411, LOC106307811, LOC106344906, LOC106292819, LOC106309244, LOC106301241, LOC106327697, LOC106322603, LOC106300011, LOC106295930, LOC106326940, LOC106312451, LOC106323231, LOC106306603, LOC106337695, LOC106294163, LOC106297709, LOC106295842, LOC106296145, LOC106314058, LOC106309668,
LOC106312030, LOC106308060, LOC106338570, LOC106335124, LOC106322810, LOC106301756, LOC106311376, LOC106301246, LOC106320893, LOC106309477, LOC106298769, LOC106316716, LOC106319459, LOC106311735, LOC106297067, LOC106296539, LOC106306015, LOC106292608, LOC106311954, LOC106340487, LOC106312265, LOC106341175, LOC106306804, LOC106337705, LOC106325528,
LOC106329737, LOC106318518, LOC106338510, LOC106312600, LOC106313119, LOC106336655, LOC106321229, LOC106326822, LOC106333700, LOC106306709, LOC106299639, LOC106344323, LOC106336856, LOC106295201, LOC106319871, LOC106320154, LOC106327171, LOC106342520, LOC106325718, LOC106330038, TRNAR-ACG, LOC106294829, LOC106315933, LOC106297080, LOC106334674,
LOC106333419, LOC106336788, LOC106310225, LOC106308038, LOC106325585, LOC106303825, LOC106334576, LOC106338848, LOC106328010, LOC106319706, LOC106318335, TRNAP-AGG, LOC106294212, LOC106299927, LOC106325865, LOC106308705, LOC106318530, LOC106312482, LOC106303071, LOC106321040, LOC106325522, LOC106316541, LOC106333342, LOC106313480, LOC106301754,
LOC106325177, LOC106320137, LOC106296048, LOC106311568, LOC106340501, LOC106313478, LOC106307951, LOC106297832, LOC106331625, LOC106331235, LOC106337264, LOC106295303, LOC106294774, LOC106340170, LOC106297016, LOC106338072, LOC106310109, LOC106338170, LOC106294137, LOC106325154, LOC106307318, LOC106292842, LOC106341466, LOC106310139, LOC106308044,
LOC106306377, LOC106341949, LOC106331538, LOC106307335, LOC106320312, LOC106300470, LOC106305842, LOC106342860, LOC106324805, LOC106343038, LOC106335458, LOC106343578, LOC106315614, LOC106299540, LOC106328258, LOC106315402, LOC106300469, LOC106341966, LOC106340888, LOC106336113, LOC106302270, LOC106328437, LOC106327476, LOC106333972, LOC106337807,
LOC106295146, LOC106333760, LOC106335198, LOC106310615, LOC106307355, LOC106328374, LOC106308658, LOC106309841, LOC106303311, LOC106324982, LOC106297084, LOC106319021
